# Cell cycle organisation > mitosis and meiosis > sister chromatid separation > cohesin establishment

Organism: Phyllostachys edulis
Source: MapMan bin assignment (PLAZA 5.0)

Cell cycle organisation > mitosis and meiosis > sister chromatid separation > cohesin establishment > cohesin cofactor (WAPL) (2):
PH02Gene35987 PH02Gene14850

Cell cycle organisation > mitosis and meiosis > sister chromatid separation > cohesin establishment > cohesin cofactor (PDS5) (9):
PH02Gene25785, PH02Gene06646, PH02Gene22315, PH02Gene32159, PH02Gene31305, PH02Gene42038, PH02Gene20156, PH02Gene24454, PH02Gene25615

Cell cycle organisation > mitosis and meiosis > sister chromatid separation > cohesin establishment > N-acetyltransferase cohesin cofactor (CTF7) (2):
PH02Gene06662, PH02Gene24445

Identifier: 13.3.4.3
Parent bin: Cell cycle organisation > mitosis and meiosis > sister chromatid separation
Child terms with annotated genes: Cell cycle organisation > mitosis and meiosis > sister chromatid separation > cohesin establishment > cohesin cofactor (WAPL) (2); Cell cycle organisation > mitosis and meiosis > sister chromatid separation > cohesin establishment > cohesin cofactor (PDS5) (9); Cell cycle organisation > mitosis and meiosis > sister chromatid separation > cohesin establishment > N-acetyltransferase cohesin cofactor (CTF7) (2)
